Target: Nsfl1c
Organism: Mus musculus (translated from human by orthology)
Evidence: text mining, prediction, high-throughput screens or automatic expansion of pathway diagrams; not curated as such by hand
Identifier: Q9CZ44
Protein name: NSFL1 cofactor p47

Text-mined or predicted regulation:
Transcription factors without a cited paper, each regulates transcription of Nsfl1c: Cebpa, Ctcf, Egr1, Esr1, Ets1, Fos, Foxa1, Foxp1, Hnf4a, Mitf, Sox2, Tfap2c [PAZAR, DoRothEA confidence D]; E2f4 [ARACNe-GTEx, PAZAR, DoRothEA confidence D]; Foxj2, Six5, Tead2, Zbtb11, Zc3h8 [ReMap, DoRothEA confidence D]; Stat1 [JASPAR, PAZAR, DoRothEA confidence C]